Streptomycin biosynthesis - Dietzia kunjamensis
KEGG pathway dkn00521
Organism: Dietzia kunjamensis (Prokaryotes > Bacteria > Actinomycetota > Dietzia)
Genes are placed on KEGG's reference pathway by orthology. The organism may not use every step.
Class: Metabolism > Biosynthesis of other secondary metabolites

Streptomycin is an aminocyclitol-aminoglycoside antibiotic produced by Streptomyces griseus. Streptomycin consists of aminocyclitol (streptidine), 6-deoxyhexose (streptose), and N-methyl-L-glucosamine moieties, which are formed by independent biosynthetic pathways. All of the moieties are derived from D-glucose. The streptidine moiety is synthesized via myo-inositol, which is then oxidized at C-1 and transaminated to give scyllo-inosamine. After phosphorylation, the compound is transamidinated by arginine. The same procedure is repeated at the C-3 position. The streptose moiety is made from D-glucose via a dTDP-glucose pathway. The exact biosynthetic route for the N-methyl-L-glucosamine moiety is unknown, though the biosynthetic gene cluster have been proposed.

dTDP-L-Rha biosynthesis, Glc-1P => dTDP-L-Rha (module M00793, complete in this genome):
1) D-Glucose 1-phosphate => dTDP-glucose. dTTP + D-Glucose 1-phosphate <=> Diphosphate + dTDP-glucose (R02328, EC 2.7.7.24). Catalysed by glucose-1-phosphate thymidylyltransferase: rfbA (NHB83_12540).
2) dTDP-glucose => dTDP-4-oxo-6-deoxy-D-glucose. dTDP-glucose <=> dTDP-4-oxo-6-deoxy-D-glucose + H2O (R06513, EC 4.2.1.46). Catalysed by dTDP-glucose 4,6-dehydratase: rfbB (NHB83_12545).
3) dTDP-4-oxo-6-deoxy-D-glucose <=> dTDP-4-dehydro-beta-L-rhamnose (R06514, EC 5.1.3.13). Catalysed by dTDP-4-dehydrorhamnose 3,5-epimerase: rfbC (NHB83_12510).
4) dTDP-4-dehydro-beta-L-rhamnose => dTDP-L-rhamnose. dTDP-L-rhamnose + NADP+ <=> dTDP-4-dehydro-beta-L-rhamnose + NADPH + H+ (R02777, EC 1.1.1.133). Catalysed by dTDP-4-dehydrorhamnose reductase: rfbD (NHB83_12535).

Further reactions:
* D-Glucose 6-phosphate <=> 1D-myo-Inositol 3-phosphate (R07324, EC 5.5.1.4). Catalysed by myo-inositol-1-phosphate synthase: NHB83_16915.
* 1D-myo-Inositol 3-phosphate => myo-Inositol. 1D-myo-Inositol 3-phosphate + H2O <=> myo-Inositol + Orthophosphate (R01187, EC 3.1.3.25). Catalysed by myo-inositol-1(or 4)-monophosphatase: NHB83_06585, NHB83_07165.

Compounds on the reference map, across all species:
D-Glucose; D-Glucose 6-phosphate; D-Glucose 1-phosphate; myo-Inositol; Streptomycin; dTDP-4-dehydro-beta-L-rhamnose; 2,4,6/3,5-Pentahydroxycyclohexanone; dTDP-glucose; Streptidine 6-phosphate; Streptomycin 6-phosphate; 1-Amino-1-deoxy-scyllo-inositol; Dihydrostreptomycin 6-phosphate; 1-Amino-1-deoxy-scyllo-inositol 4-phosphate; 1-Guanidino-1-deoxy-scyllo-inositol 4-phosphate; 1D-1-Guanidino-3-amino-1,3-dideoxy-scyllo-inositol; dTDP-L-rhamnose; dTDP-L-dihydrostreptose; 1D-myo-Inositol 3-phosphate; 1-Guanidino-1-deoxy-scyllo-inositol; 1D-1-Guanidino-1-deoxy-3-dehydro-scyllo-inositol; O-(1->4)-alpha-L-Dihydrostreptosyl-streptidine 6-phosphate; NDP-N-methyl-L-glucosamine; N1-Amidinostreptamine 6-phosphate; dTDP-4-oxo-6-deoxy-D-glucose

Modules complete in this genome:
* dTDP-L-Rha biosynthesis, Glc-1P => dTDP-L-Rha (M00793)

Related pathways:
* Polyketide sugar unit biosynthesis
